L-lysine degradation via saccharopine pathway in Smittium angustum

Class: Amino-acid degradation. Proteins placed by automatic annotation (unreviewed entries).

Other members. Genes: BB558_004852 (A0A2U1J269), BB558_003465 (A0A2U1J613)
